Peptidoglycan recycling in Bremerella cremea

Class: Cell wall biogenesis. Proteins placed by automatic annotation (unreviewed entries).

Member: anhydro-N-acetylmuramic acid kinase (EC 2.7.1.170). Genes: anmK (DTL42_01780, A0A368KXR5)
  1,6-anhydro-N-acetyl-beta-muramate + ATP + H2O = N-acetyl-D-muramate 6-phosphate + ADP + H(+) [RHEA:24952]
